Organism: Methylovirgula ligni. Proteins placed by automatic annotation (unreviewed entries).

Sub-pathway: N(2)-acetyl-L-ornithine from L-glutamate
Step 1 of 4: amino-acid N-acetyltransferase (EC 2.3.1.1); glutamate N-acetyltransferase (EC 2.3.1.35). Genes: argJ (DES32_2696, A0A3D9YPP9)
  L-glutamate + acetyl-CoA = N-acetyl-L-glutamate + CoA + H(+) [RHEA:24292]
  N(2)-acetyl-L-ornithine + L-glutamate = N-acetyl-L-glutamate + L-ornithine [RHEA:15349]
Step 2 of 4: acetylglutamate kinase (EC 2.7.2.8). Genes: argB (DES32_1022, A0A3D9YXN0)
  N-acetyl-L-glutamate + ATP = N-acetyl-L-glutamyl 5-phosphate + ADP [RHEA:14629]
Step 3 of 4: N-acetyl-gamma-glutamyl-phosphate reductase (EC 1.2.1.38). Genes: argC (DES32_3070, A0A3D9YRT8)
  N-acetyl-L-glutamate 5-semialdehyde + phosphate + NADP(+) = N-acetyl-L-glutamyl 5-phosphate + NADPH + H(+) [RHEA:21588]
Step 4 of 4: acetylornithine transaminase (EC 2.6.1.11). Genes: argD (DES32_0475, A0A3D9ZCR3)
  N(2)-acetyl-L-ornithine + 2-oxoglutarate = N-acetyl-L-glutamate 5-semialdehyde + L-glutamate [RHEA:18049]

Sub-pathway: carbamoyl phosphate from bicarbonate
Step 1 of 1: carbamoyl-phosphate synthase (glutamine-hydrolyzing) (EC 6.3.5.5). Genes: carA (DES32_2893, A0A3D9YRU0)
  hydrogencarbonate + L-glutamine + 2 ATP + H2O = carbamoyl phosphate + L-glutamate + 2 ADP + phosphate + 2 H(+) [RHEA:18633]
  L-glutamine + H2O = L-glutamate + NH4(+) [RHEA:15889]
Step 1 of 1: carbamoyl-phosphate synthase (glutamine-hydrolyzing) (EC 6.3.5.5); carbamoyl-phosphate synthase (ammonia) (EC 6.3.4.16). Genes: carB (DES32_0608, A0A3D9Z2Q1)
  hydrogencarbonate + L-glutamine + 2 ATP + H2O = carbamoyl phosphate + L-glutamate + 2 ADP + phosphate + 2 H(+) [RHEA:18633]
  hydrogencarbonate + NH4(+) + 2 ATP = carbamoyl phosphate + 2 ADP + phosphate + 2 H(+) [RHEA:18029]

Sub-pathway: L-arginine from L-ornithine and carbamoyl phosphate
Step 2 of 3: argininosuccinate synthase (EC 6.3.4.5). Genes: argG (DES32_2788, A0A3D9YQ16)
  L-citrulline + L-aspartate + ATP = 2-(N(omega)-L-arginino)succinate + AMP + diphosphate + H(+) [RHEA:10932]
Step 3 of 3: argininosuccinate lyase (EC 4.3.2.1). Genes: argH (DES32_0489, A0A3D9Z4V1)
  2-(N(omega)-L-arginino)succinate = fumarate + L-arginine [RHEA:24020]

Pathway: L-arginine biosynthesis (amino-acid biosynthesis) in Methylovirgula ligni.
